Gut microbiome atlas model msp_0226: genome-scale metabolic model of Desulfovibrionaceae bacterium CIM:MAG 900 (metagenomic species pangenome msp_0226)
An automatically built model of a metagenomic species pangenome from the Human Gut Microbiome Atlas. It has no gene rules.

The model has 1805 reactions, 1680 metabolites and 0 genes. Metabolites by compartment: cytosol 1534, boundary 141, extracellular 4, extracellularC 1.
The model file names no subsystems; reactions are grouped by the subsystem or pathway that their identifiers have in BiGG, VMH, KEGG or MetaCyc, so a group may be only a fragment of its pathway.

Subsystems (reactions, genes):
- Reactions with no subsystem: 590, 0
- Transport: 154, 0
- Exchange and demand reactions: 131, 0
- Purine metabolism: 74, 0
- Fatty acid biosynthesis: 48, 0
- Pyrimidine metabolism: 46, 0
- Porphyrin and chlorophyll metabolism: 37, 0
- Cysteine and methionine metabolism: 31, 0
- Glycine, serine and threonine metabolism: 23, 0
- Arginine and proline metabolism: 22, 0
- Alanine, aspartate and glutamate metabolism: 21, 0
- Nicotinate and nicotinamide metabolism: 19, 0
- Lysine biosynthesis: 18, 0
- Phenylalanine, tyrosine and tryptophan biosynthesis: 18, 0
- Aminoacyl-tRNA biosynthesis: 18, 0
- Glycolysis / Gluconeogenesis: 17, 0
- Terpenoid backbone biosynthesis: 17, 0
- Lipopolysaccharide biosynthesis: 17, 0
- Starch and sucrose metabolism: 16, 0
- Pantothenate and CoA biosynthesis: 15, 0
- Ubiquinone and other terpenoid-quinone biosynthesis: 15, 0
- One carbon pool by folate: 15, 0
- Amino sugar and nucleotide sugar metabolism: 14, 0
- Valine, leucine and isoleucine biosynthesis: 14, 0
- Glycerophospholipid metabolism: 13, 0
- Pentose phosphate pathway: 13, 0
- Drug metabolism - other enzymes: 13, 0
- Pyruvate metabolism: 11, 0
- Citrate cycle (TCA cycle): 11, 0
- Folate biosynthesis: 11, 0
- Thiamine metabolism: 11, 0
- Propanoate metabolism: 11, 0
- Glycerolipid metabolism: 11, 0
- Glyoxylate and dicarboxylate metabolism: 10, 0
- Tryptophan metabolism: 10, 0
- Riboflavin metabolism: 9, 0
- Methane metabolism: 9, 0
- Pentose and glucuronate interconversions: 9, 0
- Histidine metabolism: 9, 0
- Galactose metabolism: 8, 0
- Fructose and mannose metabolism: 8, 0
- Butanoate metabolism: 8, 0
- Peptidoglycan biosynthesis: 8, 0
- Glutathione metabolism: 7, 0
- Tyrosine metabolism: 7, 0
- Valine, leucine and isoleucine degradation: 7, 0
- Cyanoamino acid metabolism: 7, 0
- Nitrogen metabolism: 6, 0
- Vitamin B6 metabolism: 6, 0
- Phenylalanine metabolism: 6, 0
- Streptomycin biosynthesis: 6, 0
- beta-Alanine metabolism: 5, 0
- Benzoate degradation: 5, 0
- Ascorbate and aldarate metabolism: 5, 0
- Selenocompound metabolism: 5, 0
- Steroid hormone biosynthesis: 5, 0
- Chloroalkane and chloroalkene degradation: 5, 0
- Xylene degradation: 5, 0
- Taurine and hypotaurine metabolism: 4, 0
- Lysine degradation: 4, 0
- Sulfur metabolism: 4, 0
- Biotin metabolism: 4, 0
- Fatty Acid Degradation: 4, 0
- Primary bile acid biosynthesis: 4, 0
- Drug metabolism - cytochrome P450: 4, 0
- D-Glutamine and D-glutamate metabolism: 3, 0
- Synthesis and degradation of ketone bodies: 3, 0
- Carbon fixation in photosynthetic organisms: 3, 0
- Inositol phosphate metabolism: 3, 0
- Retinol metabolism: 3, 0
- Aminobenzoate degradation: 3, 0
- Ether lipid metabolism: 3, 0
- Lipoic acid metabolism: 3, 0
- Nitrotoluene degradation: 3, 0
- Fluorobenzoate degradation: 3, 0
- phytyl diphosphate biosynthesis: 3, 0
- D-Alanine metabolism: 2, 0
- L-idonate degradation: 2, 0
- C5-Branched dibasic acid metabolism: 2, 0
- Sphingolipid metabolism: 2, 0
- Butirosin and neomycin biosynthesis: 2, 0
- Polyketide sugar unit biosynthesis: 2, 0
- Biosynthesis of vancomycin group antibiotics: 2, 0
- Naphthalene degradation: 2, 0
- adenosylcobalamin biosynthesis II (aerobic): 2, 0
- superpathway of fatty acid biosynthesis II (plant): 2, 0
- (aminomethyl)phosphonate degradation: 1, 0
- pyruvate fermentation to acetate and lactate I: 1, 0
- superoxide radicals degradation: 1, 0
- Carbon fixation pathways in prokaryotes: 1, 0
- superpathway of chorismate metabolism: 1, 0
- S-methyl-5-thio-alpha-D-ribose 1-phosphate degradation II: 1, 0
- beta-alanine biosynthesis II: 1, 0
- glycerol degradation V: 1, 0
- choline-O-sulfate degradation: 1, 0
- superpathway of (Kdo)2-lipid A biosynthesis: 1, 0
- 4-hydroxyphenylacetate degradation: 1, 0
- sedoheptulose bisphosphate bypass: 1, 0
- Caprolactam degradation: 1, 0
- L-lysine biosynthesis I: 1, 0
- glycocholate metabolism (bacteria): 1, 0
- superpathway of pentose and pentitol degradation: 1, 0
- alpha-Linolenic acid metabolism: 1, 0
- superpathway of seleno-compound metabolism: 1, 0
- arachidonate metabolites biosynthesis: 1, 0
- D-Arginine and D-ornithine metabolism: 1, 0
- Phenylpropanoid biosynthesis: 1, 0
- Chlorocyclohexane and chlorobenzene degradation: 1, 0
- poly(ribitol phosphate) wall teichoic acid biosynthesis I (B. subtilis): 1, 0
- Limonene and pinene degradation: 1, 0
- Isoflavonoid biosynthesis: 1, 0
- Biosynthesis of ansamycins: 1, 0
- colanic acid building blocks biosynthesis: 1, 0
- Metabolism of xenobiotics by cytochrome P450: 1, 0
- formaldehyde oxidation II (glutathione-dependent): 1, 0
- long-chain fatty acid activation: 1, 0
- hydrogen oxidation II (aerobic, NAD): 1, 0
- N-Glycan biosynthesis: 1, 0
- Fatty acid elongation: 1, 0
- Glycosphingolipid biosynthesis - ganglio series: 1, 0
- hydrogen oxidation III (anaerobic, NADP): 1, 0
- UREA CYCLE: 1, 0
- vancomycin resistance I: 1, 0
- Biosynthesis of unsaturated fatty acids: 1, 0
- Styrene degradation: 1, 0
- heptadecane biosynthesis: 1, 0
- 9-decynoate biosynthesis: 1, 0
- enterobacterial common antigen biosynthesis: 1, 0
- superpathway of cytosolic glycolysis (plants), pyruvate dehydrogenase and TCA cycle: 1, 0
- palmitate biosynthesis I (animals and fungi): 1, 0
- superpathway of branched chain amino acid biosynthesis: 1, 0
- superpathway of methylglyoxal degradation: 1, 0
- spermine and spermidine degradation I: 1, 0
- superpathway of phospholipid biosynthesis I (bacteria): 1, 0
- Arachidonic acid metabolism: 1, 0
- Phosphonate and phosphinate metabolism: 1, 0
- sulfide oxidation III (persulfide dioxygenase): 1, 0
- ketogluconate metabolism: 1, 0
- ATP biosynthesis: 1, 0
- L-leucine degradation I: 1, 0

Biomass reaction Biomass_Bacteria: 54.613 H2O + 59.98 ATP + 0.001787 NAD + 4.5e-05 NADH + 0.000335 NADPH + 0.000112 NADP + 0.000168 CoA + 0.01128 NH3 + 0.000223 FAD + 0.000223 Pyridoxal phosphate + 0.000223 S-Adenosyl-L-methionine + 0.000279 Acetyl-CoA + 0.2557 L-Glutamate + 0.000223 Heme + 0.003008 Mn2+ + 0.5953 Glycine + 0.003008 Zn2+ + 0.4991 L-Alanine + 0.2091 GTP + 0.3334 L-Lysine + 0.2342 L-Aspartate + 0.000223 GSH + 0.00376 Sulfate + 0.2874 L-Arginine + 0.1298 CTP + 0.2557 L-Glutamine + 0.2097 L-Serine + 0.000223 TPP + 0.003008 Cu2+ + 0.1493 L-Methionine + 0.1401 UTP + 0.004512 Ca2+ + 0.05523 L-Tryptophan + 0.18 L-Phenylalanine + 0.134 L-Tyrosine + 3.1e-05 Malonyl-CoA + 9.8e-05 Succinyl-CoA + 0.08899 L-Cysteine + 0.000223 Tetrahydrofolate + 0.004512 Cl- + 0.4378 L-Leucine + 0.02481 dATP + 0.03327 Putrescine + 0.0921 L-Histidine + 0.000223 5-10-Methylenetetrahydrofolate + 0.2148 L-Proline + 0.2342 L-Asparagine + 0.003008 Co2+ + 0.4119 L-Valine + 0.2465 L-Threonine + 0.000223 10-Formyltetrahydrofolate + 0.000223 Chorismate + 0.000223 Riboflavin + 0.02561 dGTP + 0.007519 Mg + 0.006744 Spermidine + 0.2823 L-Isoleucine + 0.000223 5-Methyltetrahydrofolate + 0.02561 dCTP + 0.02481 TTP + 0.000223 Siroheme + 5.5e-05 Bactoprenyl diphosphate + 0.006767 Fe2+ + 0.006767 fe3 + 0.001345 two linked disacharide tripeptide murein units (uncrosslinked, middle of chain) + 0.000605 two disacharide linked murein units, tripeptide crosslinked tetrapeptide (A2pm->D-ala) (middle of chain) + 0.005381 two linked disacharide tetrapeptide murein units (uncrosslinked, middle of chain) + 0.005448 two disacharide linked murein units, tetrapeptide corsslinked tetrapeptide (A2pm->D-ala) (middle of chain) + 0.000673 three disacharide linked murein units (tetrapeptide crosslinked tetrapeptide (A2pm->D-ala) & tetrapeptide corsslinked tetrapeptide (A2pm->D-ala)) (middle of chain) => 59.81 ADP + 58.8062 Phosphate + 0.7498 PPi + 59.81 H+ + Biomass